Cell wall organisation > cutin and suberin > biosynthesis regulation
Petunia axillaris, MapMan bin assignment (PLAZA 5.0)

Identifier: 21.9.3
Parent bin: Cell wall organisation > cutin and suberin
Child terms with annotated genes: Cell wall organisation > cutin and suberin > biosynthesis regulation > transcription factor (SHN) (3); Cell wall organisation > cutin and suberin > biosynthesis regulation > regulatory protein (CFL) (2)

Cell wall organisation > cutin and suberin > biosynthesis regulation > transcription factor (SHN) (3):
Peaxi162Scf01269g00017 Peaxi162Scf00332g00746 Peaxi162Scf00073g01424

Cell wall organisation > cutin and suberin > biosynthesis regulation > regulatory protein (CFL) (2):
Peaxi162Scf00128g01760, Peaxi162Scf00758g00054
